Pathway: Lipoic acid metabolism - Tepidanaerobacter acetatoxydans Re1
KEGG pathway tae00785
Organism: Tepidanaerobacter acetatoxydans Re1 (Prokaryotes > Bacteria > Clostridia > Tepidanaerobacter)
Derived from the reference map by orthology, which does not show that the pathway is active here.
Only part of this genome's gene assignments is listed here.
Class: Metabolism > Metabolism of cofactors and vitamins

Glycine cleavage system (module M00621, complete in this genome)
Step 1: Glycine + Lipoylprotein <=> [Protein]-S8-aminomethyldihydrolipoyllysine + CO2 (R03425, EC 1.4.4.2). Catalysed by glycine cleavage system P protein (glycine dehydrogenase) subunit 1: gcvPA (TepiRe1_0385); glycine cleavage system P protein (glycine dehydrogenase) subunit 2: gcvPB (TepiRe1_0386).
Step 2: [Protein]-S8-aminomethyldihydrolipoyllysine + Tetrahydrofolate <=> Dihydrolipoylprotein + 5,10-Methylenetetrahydrofolate + Ammonia (R04125, EC 2.1.2.10). Catalysed by glycine cleavage system T protein (aminomethyltransferase): gcvT (TepiRe1_0383).
Step 3: Dihydrolipoylprotein <=> Lipoylprotein. Dihydrolipoylprotein + NAD+ <=> Lipoylprotein + NADH + H+ (R03815, EC 1.8.1.4). Catalysed by dihydrolipoyl dehydrogenase: acoL (TepiRe1_0343), LPD (TepiRe1_0608), acoL (TepiRe1_0701).
Step 4: From the substrate of step 2: Glycine + Tetrahydrofolate => Ammonia + 5,10-Methylenetetrahydrofolate. Glycine + Tetrahydrofolate + NAD+ <=> 5,10-Methylenetetrahydrofolate + Ammonia + CO2 + NADH + H+ (R01221, EC 1.4.1.27). Catalysed by glycine cleavage system P protein (glycine dehydrogenase) subunit 1: gcvPA; glycine cleavage system P protein (glycine dehydrogenase) subunit 2: gcvPB; dihydrolipoyl dehydrogenase: acoL, LPD; glycine cleavage system T protein (aminomethyltransferase): gcvT; glycine cleavage system H protein: gcvH (TepiRe1_0344), gcvH (TepiRe1_0384), gcvH (TepiRe1_0614).

Further reactions
  [Dihydrolipoyllysine-residue acetyltransferase] S-acetyldihydrolipoyllysine => Acetyl-CoA + Enzyme N6-(dihydrolipoyl)lysine. Acetyl-CoA + Enzyme N6-(dihydrolipoyl)lysine <=> CoA + [Dihydrolipoyllysine-residue acetyltransferase] S-acetyldihydrolipoyllysine (R02569, EC 2.3.1.12). Catalysed by pyruvate dehydrogenase E2 component (dihydrolipoyllysine-residue acetyltransferase): TepiRe1_0700.
  Enzyme N6-(dihydrolipoyl)lysine <=> Enzyme N6-(lipoyl)lysine. Enzyme N6-(dihydrolipoyl)lysine + NAD+ <=> Enzyme N6-(lipoyl)lysine + NADH + H+ (R07618, EC 1.8.1.4). Catalysed by dihydrolipoyl dehydrogenase: acoL, LPD.
  (R)-Lipoate => Lipoyl-AMP. ATP + (R)-Lipoate <=> Diphosphate + Lipoyl-AMP (R07770, EC 6.3.1.20). Catalysed by lipoate---protein ligase: lplJ (TepiRe1_0799).
  Octanoic acid => [Lipoyl-carrier protein E2]-N6-octanoyl-L-lysine. ATP + Octanoic acid + Lipoyl-carrier protein E2 <=> [Lipoyl-carrier protein E2]-N6-octanoyl-L-lysine + AMP + Diphosphate (R12429, EC 6.3.1.20). Catalysed by lipoate---protein ligase: lplJ.
  (R)-Lipoate => Lipoylprotein. ATP + (R)-Lipoate + Glycine cleavage system H <=> Lipoylprotein + AMP + Diphosphate (R12433, EC 6.3.1.20). Catalysed by lipoate---protein ligase: lplJ.
  Dihydrolipoate => Dihydrolipoyl-AMP. ATP + Dihydrolipoate <=> Dihydrolipoyl-AMP + Diphosphate (R12434). Catalysed by lipoate---protein ligase: lplJ.
  (R)-Lipoate => Enzyme N6-(lipoyl)lysine. ATP + (R)-Lipoate + Lipoyl-carrier protein E2 <=> Enzyme N6-(lipoyl)lysine + AMP + Diphosphate (R12449, EC 6.3.1.20). Catalysed by lipoate---protein ligase: lplJ.

Modules complete in this genome
  Glycine cleavage system (M00621)
  Pyruvate oxidation, pyruvate => acetyl-CoA (M00307)
